One subsystem of AGORA2 Mycobacterium tuberculosis variant pinnipedii MP2, a genome-scale metabolic model of Mycobacterium tuberculosis variant pinnipedii MP2, version 2.01: 20 reactions and 16 genes.
Reactions are grouped by the subsystem they have in other AGORA2 strains.

- L-aspartate + Water + O2 => Hydrogen peroxide + Ammonium + Oxaloacetate in the cytoplasm. L-aspartate oxidase (EC 1.4.3.16), encoded by Mycobacterium_tuberculosis_variant_pinnipedii_MP2__.RAST.CDS.1713.
- L-aspartate + Fumarate => proton + Iminoaspartate + Succinate in the cytoplasm. L-aspartate oxidase (EC 1.4.3.16), no gene assigned.
- Dihydroxyacetone phosphate + Iminoaspartate => 2 Water + hydrogenphosphate + quinolinate(2-) in the cytoplasm. quinolinate synthase (EC 4.1.99.-), encoded by Mycobacterium_tuberculosis_variant_pinnipedii_MP2__.RAST.CDS.1712.
- 2 proton + 5-Phospho-alpha-D-ribose 1-diphosphate + quinolinate(2-) => Carbon dioxide + Nicotinate D-ribonucleotide + Diphosphate in the cytoplasm. Nicotinate-Nucleotide Diphosphorylase (Carboxylating) (EC 2.4.2.19), encoded by Mycobacterium_tuberculosis_variant_pinnipedii_MP2__.RAST.CDS.1714.
- ATP + proton + Nicotinate D-ribonucleotide => Deamino-NAD+ + Diphosphate in the cytoplasm. Nicotinate-Nucleotide Adenylyltransferase (EC 2.7.7.1, 2.7.7.18), encoded by Mycobacterium_tuberculosis_variant_pinnipedii_MP2__.RAST.CDS.2843.
- ATP + Deamino-NAD+ + Ammonium => AMP + proton + Nicotinamide adenine dinucleotide + Diphosphate in the cytoplasm. NAD synthase (nh3) (EC 6.3.1.5, 6.3.5.1), encoded by Mycobacterium_tuberculosis_variant_pinnipedii_MP2__.RAST.CDS.599.
- ATP + Deamino-NAD+ + L-glutamine + Water => AMP + L-glutamate + proton + Nicotinamide adenine dinucleotide + Diphosphate in the cytoplasm. NAD Synthase (Glutamine-Hydrolysing) (EC 6.3.5.1), encoded by Mycobacterium_tuberculosis_variant_pinnipedii_MP2__.RAST.CDS.599.
- 5,6-Dimethylbenzimidazole + Nicotinate D-ribonucleotide => N1-(5-Phospho-alpha-D-ribosyl)-5,6-dimethylbenzimidazole + proton + Nicotinate in the cytoplasm. Nicotinate-nucleotide dimethylbenzimidazole phosphoribosyltransferase (EC 2.4.2.21), encoded by Mycobacterium_tuberculosis_variant_pinnipedii_MP2__.RAST.CDS.2376.
- proton + Nicotinate + 5-Phospho-alpha-D-ribose 1-diphosphate => Nicotinate D-ribonucleotide + Diphosphate in the cytoplasm. NAPRTase (EC 2.4.2.11), encoded by Mycobacterium_tuberculosis_variant_pinnipedii_MP2__.RAST.CDS.2006 or Mycobacterium_tuberculosis_variant_pinnipedii_MP2__.RAST.CDS.657.
- proton + Nicotinate + alpha-D-Ribose 1-phosphate <=> Nicotinate D-ribonucleoside + hydrogenphosphate in the cytoplasm. nucleotide phosphatase (EC 2.4.2.1), encoded by Mycobacterium_tuberculosis_variant_pinnipedii_MP2__.RAST.CDS.3260.
- L-aspartate + O2 => Hydrogen peroxide + proton + Iminoaspartate in the cytoplasm. L-aspartate oxidase (EC 1.4.3.16), encoded by Mycobacterium_tuberculosis_variant_pinnipedii_MP2__.RAST.CDS.1713.
- ATP + Nicotinamide adenine dinucleotide => ADP + proton + Nicotinamide adenine dinucleotide phosphate in the cytoplasm. NAD Kinase (EC 2.7.1.23), encoded by Mycobacterium_tuberculosis_variant_pinnipedii_MP2__.RAST.CDS.1821.
- dTTP + Nicotinamide adenine dinucleotide => dTDP + proton + Nicotinamide adenine dinucleotide phosphate in the cytoplasm. NAD kinase (dTTP) (EC 2.7.1.23), encoded by Mycobacterium_tuberculosis_variant_pinnipedii_MP2__.RAST.CDS.1821.
- Water + Nicotinamide adenine dinucleotide => ADPribose + proton + Nicotinamide in the cytoplasm. NAD Nucleosidase (EC 3.2.2.5, 3.2.2.6, 3.5.1.-), no gene assigned.
- Water + Nicotinamide => Nicotinate + Ammonium in the cytoplasm. nicotinamidase (EC 3.5.1.19), encoded by Mycobacterium_tuberculosis_variant_pinnipedii_MP2__.RAST.CDS.2298.
- hydrogenphosphate + N-Ribosylnicotinamide <=> proton + Nicotinamide + alpha-D-Ribose 1-phosphate in the cytoplasm. Purine-Nucleoside Phosphorylase (EC 2.4.2.-, 2.4.2.1), encoded by Mycobacterium_tuberculosis_variant_pinnipedii_MP2__.RAST.CDS.3260.
- ATP + proton + NMN => Nicotinamide adenine dinucleotide + Diphosphate in the cytoplasm. nicotinamide-nucleotide adenylyltransferase (EC 2.7.7.1, 2.7.7.18), encoded by Mycobacterium_tuberculosis_variant_pinnipedii_MP2__.RAST.CDS.2942.
- ADP + proton + NMN => ATP + N-Ribosylnicotinamide in the cytoplasm. NMN phosphatase (EC 3.1.3.2), encoded by Mycobacterium_tuberculosis_variant_pinnipedii_MP2__.RAST.CDS.2942.
- Nicotinamide adenine dinucleotide + Nicotinamide adenine dinucleotide phosphate - reduced <=> Nicotinamide adenine dinucleotide - reduced + Nicotinamide adenine dinucleotide phosphate in the cytoplasm. NAD(P) transhydrogenase (B-specific) (EC 1.6.1.1), encoded by Mycobacterium_tuberculosis_variant_pinnipedii_MP2__.RAST.CDS.758 or Mycobacterium_tuberculosis_variant_pinnipedii_MP2__.RAST.CDS.2882 or Mycobacterium_tuberculosis_variant_pinnipedii_MP2__.RAST.CDS.2881 or Mycobacterium_tuberculosis_variant_pinnipedii_MP2__.RAST.CDS.2883.
- 2 proton [extracellular] + Nicotinamide adenine dinucleotide - reduced [cytoplasm] + Nicotinamide adenine dinucleotide phosphate [cytoplasm] => 2 proton [cytoplasm] + Nicotinamide adenine dinucleotide [cytoplasm] + Nicotinamide adenine dinucleotide phosphate - reduced [cytoplasm]. NAD(P) transhydrogenase (EC 1.6.1.1), encoded by (Mycobacterium_tuberculosis_variant_pinnipedii_MP2__.RAST.CDS.2883 and (Mycobacterium_tuberculosis_variant_pinnipedii_MP2__.RAST.CDS.2881 or Mycobacterium_tuberculosis_variant_pinnipedii_MP2__.RAST.CDS.2882)) or Mycobacterium_tuberculosis_variant_pinnipedii_MP2__.RAST.CDS.758.

Subsystem: NAD metabolism